MapMan bin: RNA biosynthesis > transcriptional regulation (part 3 of 3)
Species: Digitaria exilis
Database: MapMan bin assignment (PLAZA 5.0)
Identifier: 15.5
Parent bin: RNA biosynthesis
Child terms with annotated genes: RNA biosynthesis > transcriptional regulation > C2C2 transcription factor superfamily (147); RNA biosynthesis > transcriptional regulation > transcription factor (E2F) (13); RNA biosynthesis > transcriptional regulation > transcription factor (EIL) (2); RNA biosynthesis > transcriptional regulation > transcription factor (GRAS) (125); RNA biosynthesis > transcriptional regulation > transcription factor (HSF) (27); RNA biosynthesis > transcriptional regulation > transcription factor (MADS/AGL) (20); RNA biosynthesis > transcriptional regulation > transcription factor (C2H2-ZF) (158); RNA biosynthesis > transcriptional regulation > transcription factor (C3H-ZF) (64); RNA biosynthesis > transcriptional regulation > transcription factor (NAC) (243); RNA biosynthesis > transcriptional regulation > transcription factor (SBP) (39); RNA biosynthesis > transcriptional regulation > transcription factor (TCP) (15); RNA biosynthesis > transcriptional regulation > MYB  transcription factor superfamily (347); RNA biosynthesis > transcriptional regulation > transcription factor (Trihelix) (25); RNA biosynthesis > transcriptional regulation > transcription factor (TUB) (30); RNA biosynthesis > transcriptional regulation > WRKY transcription factor activity (135); RNA biosynthesis > transcriptional regulation > transcription factor (ARR-B) (8); RNA biosynthesis > transcriptional regulation > transcription factor (AS2/LOB) (53); RNA biosynthesis > transcriptional regulation > transcription factor (ARID) (5); RNA biosynthesis > transcriptional regulation > transcription factor (CAMTA) (14); RNA biosynthesis > transcriptional regulation > transcription factor (ELF3) (4); RNA biosynthesis > transcriptional regulation > transcription factor (GeBP) (10); RNA biosynthesis > transcriptional regulation > transcription factor (PHD) (12); RNA biosynthesis > transcriptional regulation > Homeobox  transcription factor superfamily (186); RNA biosynthesis > transcriptional regulation > transcription factor (bHLH) (328); RNA biosynthesis > transcriptional regulation > transcription factor (BBR/BPC) (6); RNA biosynthesis > transcriptional regulation > transcription factor (BSD) (15); RNA biosynthesis > transcriptional regulation > transcription factor (VOZ) (4); RNA biosynthesis > transcriptional regulation > transcription factor (OFP) (26); RNA biosynthesis > transcriptional regulation > phosphatase-type transcription factor (DBP) (12); RNA biosynthesis > transcriptional regulation > transcription factor (BZR) (13); RNA biosynthesis > transcriptional regulation > transcription factor (LFY) (2); RNA biosynthesis > transcriptional regulation > transcription factor (LIM) (11); RNA biosynthesis > transcriptional regulation > bZIP  transcription factor superfamily (156); RNA biosynthesis > transcriptional regulation > transcription factor (HRT) (2); RNA biosynthesis > transcriptional regulation > transcription factor (PLATZ) (31); RNA biosynthesis > transcriptional regulation > transcription factor (ULT) (2); RNA biosynthesis > transcriptional regulation > transcription factor (TIFY) (20); RNA biosynthesis > transcriptional regulation > transcription factor (FRS/FRF) (23); RNA biosynthesis > transcriptional regulation > transcription factor (SRS) (10); RNA biosynthesis > transcriptional regulation > transcription factor (HUA2) (6); RNA biosynthesis > transcriptional regulation > transcription factor (DPB3) (4); RNA biosynthesis > transcriptional regulation > NF-Y transcription factor complex (37); RNA biosynthesis > transcriptional regulation > B3  transcription factor superfamily (104); RNA biosynthesis > transcriptional regulation > GRF-GIF transcription factor complex (26); RNA biosynthesis > transcriptional regulation > transcriptional repression (50); RNA biosynthesis > transcriptional regulation > transcriptional co-activator (BET/GTE) (18); RNA biosynthesis > transcriptional regulation > transcriptional co-activator (P15) (4); RNA biosynthesis > transcriptional regulation > transcriptional co-regulator (Pirin) (7); RNA biosynthesis > transcriptional regulation > NIN-like  transcription factor superfamily (23); RNA biosynthesis > transcriptional regulation > AP2/ERF  transcription factor superfamily (189); RNA biosynthesis > transcriptional regulation > AHL transcription factor superfamily (26); RNA biosynthesis > transcriptional regulation > transcription factor (TCX/CPP) (12)

RNA biosynthesis > transcriptional regulation > transcription factor (bHLH), continued:
Dexi9B01G0028030, Dexi9B01G0029480, Dexi9B01G0032340, Dexi9B01G0032890, Dexi9B01G0038510, Dexi9B01G0039780, Dexi9B01G0041300, Dexi9B01G0041410, Dexi9B01G0042970, Dexi9B01G0044040, Dexi9B01G0044990, Dexi9B01G0045010, Dexi9B01G0047240, Dexi9B01G0047590, Dexi9B01G0048180, DexiUA01G0001510, DexiUA01G0001750, DexiUA01G0001790, DexiUA01G0007050, DexiUA01G0007060, DexiUA01G0007070, DexiUA01G0007880, DexiUA01G0011420, DexiUA01G0015300, DexiUA01G0017970,
DexiUA01G0022290, DexiUA01G0022320, DexiUA01G0027520

RNA biosynthesis > transcriptional regulation > transcription factor (BBR/BPC) (6):
- Dexi2A01G0010390
- Dexi2B01G0009720
- Dexi2B01G0009740
- Dexi4A01G0001910
- Dexi4B01G0002000
- DexiUA01G0022540

RNA biosynthesis > transcriptional regulation > transcription factor (BSD) (15):
Dexi2B01G0034020, Dexi1B01G0024880, Dexi8A01G0012470, Dexi3A01G0019220, Dexi9A01G0010180, Dexi4A01G0005520, Dexi8A01G0012650, Dexi9B01G0009770, Dexi5B01G0012770, Dexi7B01G0022530, Dexi1A01G0025990, Dexi4B01G0005300, Dexi8B01G0011290, Dexi5A01G0012480, Dexi3B01G0019690

RNA biosynthesis > transcriptional regulation > transcription factor (VOZ) (4):
Dexi3B01G0019410 Dexi5B01G0027420 Dexi5A01G0027160 Dexi3A01G0018970

RNA biosynthesis > transcriptional regulation > transcription factor (OFP) (26):
- Dexi2A01G0036890
- Dexi3A01G0003530
- Dexi3A01G0003540
- Dexi3A01G0007280
- Dexi3A01G0015290
- Dexi3A01G0022530
- Dexi3A01G0022540
- Dexi3B01G0003550
- Dexi3B01G0003560
- Dexi3B01G0007220
- Dexi3B01G0028390
- Dexi5A01G0001420
- Dexi5A01G0004110
- Dexi5A01G0018820
- Dexi5B01G0001030
- Dexi5B01G0004190
- Dexi6A01G0000240
- Dexi6B01G0000130
- Dexi7B01G0006960
- Dexi7B01G0016990
- Dexi8A01G0003430
- Dexi8A01G0003440
- Dexi8B01G0003040
- Dexi8B01G0003050
- Dexi9A01G0046520
- Dexi9B01G0045850

RNA biosynthesis > transcriptional regulation > phosphatase-type transcription factor (DBP) (12):
Dexi3A01G0010270, Dexi1A01G0030340, Dexi1B01G0029220, Dexi4B01G0016280, Dexi4A01G0016500, Dexi9A01G0030210, Dexi3B01G0010450, Dexi9B01G0029110, Dexi4B01G0005010, Dexi5B01G0014040, Dexi5A01G0013910, Dexi4A01G0005870

RNA biosynthesis > transcriptional regulation > transcription factor (BZR) (13):
Dexi1A01G0002740, Dexi1A01G0010250, Dexi1B01G0002760, Dexi2A01G0012400, Dexi2A01G0031260, Dexi2B01G0011610, Dexi2B01G0030160, Dexi4A01G0015060, Dexi4B01G0015120, Dexi5A01G0002680, Dexi5A01G0004590, Dexi5B01G0002730, Dexi5B01G0004760

RNA biosynthesis > transcriptional regulation > transcription factor (LFY) (2):
- Dexi7B01G0018260
- Dexi7A01G0017640

RNA biosynthesis > transcriptional regulation > transcription factor (LIM) (11):
Dexi9A01G0040310 Dexi3A01G0030910 Dexi9B01G0039410 Dexi1A01G0021690 Dexi4B01G0010010 Dexi4A01G0009660 Dexi3B01G0032370 Dexi7A01G0013700 Dexi9A01G0040320 Dexi7B01G0014500 Dexi1B01G0020310

RNA biosynthesis > transcriptional regulation > bZIP  transcription factor superfamily (156):
Dexi2A01G0014550, Dexi3A01G0002380, Dexi7A01G0020270, Dexi4A01G0010870, DexiUA01G0026680, Dexi1A01G0010740, Dexi1B01G0007120, Dexi5B01G0038460, Dexi9B01G0035240, Dexi9A01G0004160, Dexi6A01G0020250, Dexi7B01G0021000, Dexi9A01G0048430, Dexi6B01G0014570, Dexi1A01G0008480, Dexi2A01G0021520, Dexi3B01G0003760, Dexi1B01G0002610, Dexi5B01G0017340, Dexi5B01G0022420, Dexi3B01G0024630, Dexi3B01G0020820, Dexi9B01G0047860, Dexi2B01G0022240, Dexi5A01G0033160,
Dexi3B01G0016380, Dexi4B01G0017260, Dexi3A01G0005300, Dexi3B01G0006240, Dexi9B01G0003840, Dexi8B01G0002840, Dexi5A01G0033490, Dexi8A01G0002490, Dexi9B01G0015020, Dexi3B01G0003440, Dexi2A01G0024570, Dexi5A01G0005280, Dexi2B01G0036130, Dexi5B01G0033350, DexiUA01G0002760, Dexi5B01G0030480, Dexi9B01G0036240, Dexi4A01G0016650, Dexi2A01G0002130, Dexi9B01G0029540, Dexi2B01G0036230, Dexi2B01G0012870, Dexi2B01G0018310, Dexi1B01G0007580, Dexi3A01G0006310,
Dexi5A01G0027360, Dexi6A01G0020050, Dexi6A01G0011680, Dexi9A01G0041670, Dexi4B01G0016430, Dexi4B01G0011160, Dexi5A01G0017000, Dexi2A01G0023580, Dexi6A01G0005770, Dexi3B01G0005300, Dexi3A01G0022900, DexiUA01G0027240, Dexi2A01G0036920, Dexi6B01G0005370, Dexi3B01G0002460, Dexi2B01G0004480, Dexi6B01G0009850, DexiUA01G0019500, Dexi2A01G0005040, Dexi4B01G0008140, Dexi3A01G0022420, Dexi5B01G0005040, Dexi2A01G0019540, Dexi9B01G0036010, Dexi3A01G0003410,
Dexi4B01G0023100, Dexi2B01G0013550, Dexi5B01G0027550, Dexi5B01G0014410, Dexi5A01G0033170, Dexi1B01G0008110, Dexi5A01G0030320, Dexi6B01G0019770, Dexi3A01G0010100, Dexi1B01G0015190, Dexi4A01G0007800, Dexi3B01G0023140, Dexi3A01G0020310, Dexi1A01G0007570, Dexi1B01G0003130, Dexi1B01G0010060, Dexi5A01G0013260, Dexi1A01G0016290, Dexi5A01G0030150, Dexi4A01G0011230, Dexi5B01G0033700, Dexi3A01G0016060, Dexi3A01G0003200, Dexi9B01G0036250, Dexi8A01G0003340,
Dexi6A01G0020790, Dexi2B01G0035720, Dexi2B01G0023280, Dexi9A01G0007190, Dexi2B01G0006660, Dexi5B01G0013530, Dexi8A01G0003180, Dexi8A01G0003910, Dexi3B01G0010270, Dexi2A01G0035050, Dexi4B01G0017480, Dexi9A01G0045760, Dexi1B01G0027220, Dexi8B01G0003340, Dexi4A01G0017860, Dexi5A01G0038700, Dexi8B01G0002960, Dexi2A01G0037140, Dexi6A01G0016580, Dexi3A01G0003720, Dexi9B01G0005020, Dexi9A01G0005230, Dexi5B01G0002180, Dexi3B01G0003240, Dexi8B01G0002290,
Dexi1A01G0028260, Dexi3A01G0023950, Dexi9B01G0006880, Dexi8A01G0008660, DexiUA01G0010260, Dexi1A01G0003040, Dexi1A01G0007770, Dexi9A01G0036580, Dexi3B01G0023590, Dexi1B01G0005710, Dexi2A01G0013790, Dexi9A01G0037220, Dexi4A01G0023680, Dexi3B01G0036360, Dexi3A01G0034610, Dexi8B01G0007570, Dexi9B01G0045030, Dexi4A01G0019820, Dexi9A01G0037420, Dexi5B01G0033340, Dexi2B01G0033790, Dexi3B01G0038440, Dexi5B01G0006000, Dexi2A01G0007230, Dexi1A01G0002640,
Dexi9A01G0030620, Dexi2B01G0020090, Dexi4A01G0017610, Dexi9A01G0013570, Dexi3B01G0023380, Dexi5A01G0002170

RNA biosynthesis > transcriptional regulation > transcription factor (HRT) (2):
Dexi2A01G0031650 Dexi2B01G0030550

RNA biosynthesis > transcriptional regulation > transcription factor (PLATZ) (31):
- Dexi5B01G0040040
- Dexi6B01G0020410
- Dexi4A01G0018030
- Dexi6A01G0018610
- Dexi6A01G0021410
- Dexi5A01G0018710
- Dexi4A01G0020080
- Dexi1A01G0006750
- Dexi6B01G0017470
- Dexi1A01G0007490
- Dexi1B01G0006410
- Dexi1A01G0005800
- Dexi1A01G0007480
- Dexi9A01G0033200
- Dexi1A01G0023790
- Dexi9A01G0028140
- Dexi4B01G0019600
- Dexi1B01G0005500
- Dexi9B01G0041570
- Dexi7A01G0017230
- Dexi1B01G0007330
- Dexi5A01G0016630
- Dexi9B01G0027030
- Dexi1B01G0007340
- Dexi1B01G0022830
- Dexi4B01G0017610
- Dexi9B01G0031970
- Dexi1B01G0021380
- Dexi7B01G0017850
- Dexi1A01G0022730
- Dexi1A01G0022450

RNA biosynthesis > transcriptional regulation > transcription factor (ULT) (2):
- Dexi5A01G0029020
- Dexi5B01G0029260

RNA biosynthesis > transcriptional regulation > transcription factor (TIFY) (20):
- DexiUA01G0023370
- Dexi9B01G0023740
- Dexi6A01G0014010
- Dexi2B01G0016060
- Dexi9A01G0033050
- Dexi9A01G0045260
- Dexi2A01G0017120
- Dexi2B01G0017440
- Dexi9B01G0023820
- Dexi9B01G0031840
- Dexi2B01G0031970
- Dexi9A01G0024330
- Dexi6B01G0016530
- Dexi9A01G0024320
- Dexi6B01G0012320
- Dexi2A01G0033140
- Dexi9A01G0024410
- Dexi9B01G0044520
- Dexi9B01G0023830
- Dexi7B01G0022020

RNA biosynthesis > transcriptional regulation > transcription factor (FRS/FRF) (23):
Dexi1A01G0019960, Dexi1A01G0019980, Dexi6B01G0004840, Dexi3B01G0005930, Dexi2B01G0025960, Dexi7A01G0007320, Dexi7B01G0008270, Dexi1B01G0018700, Dexi1B01G0018680, Dexi2B01G0026720, Dexi9B01G0013940, Dexi9A01G0001450, Dexi9A01G0041000, Dexi9A01G0007950, Dexi9B01G0017490, Dexi9B01G0001360, Dexi7B01G0007160, Dexi9A01G0017820, Dexi2B01G0029270, Dexi2A01G0027330, Dexi3A01G0005930, Dexi6A01G0005180, Dexi9A01G0014690

RNA biosynthesis > transcriptional regulation > transcription factor (SRS) (10):
Dexi1A01G0028300 Dexi3B01G0026110 DexiUA01G0010660 Dexi1B01G0027120 Dexi6A01G0020490 Dexi4A01G0023170 Dexi5B01G0038860 Dexi5A01G0039130 Dexi3A01G0025420 Dexi6B01G0019570

RNA biosynthesis > transcriptional regulation > transcription factor (HUA2) (6):
Dexi2B01G0034130, Dexi6A01G0000090, Dexi9B01G0033920, Dexi9A01G0035270, DexiUA01G0021680, Dexi2A01G0035380

RNA biosynthesis > transcriptional regulation > transcription factor (DPB3) (4):
Dexi5B01G0004030, Dexi5A01G0003950, Dexi9B01G0000740, Dexi9A01G0000820

RNA biosynthesis > transcriptional regulation > NF-Y transcription factor complex (37):
Dexi1A01G0005670 Dexi1A01G0025980 Dexi1A01G0027700 Dexi1B01G0005360 Dexi1B01G0024860 Dexi1B01G0024870 Dexi1B01G0027820 Dexi2A01G0003350 Dexi2A01G0032900 Dexi2B01G0003190 Dexi3A01G0015920 Dexi3A01G0021570 Dexi3A01G0035270 Dexi3A01G0035700 Dexi3B01G0016230 Dexi3B01G0022150 Dexi3B01G0037190 Dexi3B01G0037580 Dexi4B01G0011740 Dexi5A01G0031690 Dexi5A01G0037970 Dexi5B01G0031880 Dexi6A01G0005580 Dexi6A01G0006620 Dexi6A01G0007480
Dexi6B01G0005190 Dexi6B01G0006100 Dexi9A01G0012440 Dexi9A01G0015200 Dexi9A01G0032750 Dexi9A01G0045550 Dexi9B01G0013310 Dexi9B01G0015920 Dexi9B01G0031510 Dexi9B01G0044850 DexiUA01G0009490 DexiUA01G0013880

RNA biosynthesis > transcriptional regulation > B3  transcription factor superfamily (104):
Dexi8A01G0003390, Dexi3A01G0033940, Dexi5B01G0037350, Dexi4A01G0022690, Dexi3B01G0003500, Dexi7A01G0022660, Dexi1A01G0005080, Dexi9A01G0020400, Dexi3A01G0011860, Dexi6A01G0004730, Dexi4A01G0020820, Dexi9B01G0048260, Dexi9A01G0031650, Dexi4A01G0024100, Dexi4B01G0020230, Dexi3B01G0037250, Dexi3A01G0019010, DexiUA01G0009860, Dexi5A01G0000600, Dexi3B01G0030970, Dexi4B01G0022150, Dexi9B01G0030500, Dexi5B01G0023020, Dexi7A01G0016600, Dexi5A01G0022780,
Dexi2A01G0030230, Dexi7B01G0023700, Dexi5A01G0037470, Dexi3B01G0035650, Dexi5A01G0027230, Dexi6B01G0006460, Dexi3A01G0029740, Dexi9A01G0016110, Dexi9B01G0044300, Dexi3B01G0021320, Dexi4A01G0022680, Dexi4B01G0000540, Dexi5A01G0025020, Dexi3A01G0003490, Dexi9A01G0031640, Dexi2A01G0036930, Dexi3B01G0016760, Dexi3B01G0035670, Dexi5B01G0025250, Dexi5B01G0007640, Dexi5A01G0008970, Dexi9A01G0044980, Dexi5A01G0025000, Dexi9B01G0019940, Dexi4A01G0021520,
Dexi3A01G0016460, Dexi4B01G0023450, Dexi1B01G0019590, DexiUA01G0010720, Dexi5A01G0007200, Dexi6A01G0018460, Dexi5B01G0000460, Dexi5A01G0007180, Dexi5B01G0025230, Dexi7B01G0013640, Dexi5A01G0036310, Dexi5A01G0007190, Dexi5B01G0007630, Dexi1A01G0020990, Dexi5B01G0036270, Dexi9B01G0030480, Dexi7A01G0012860, Dexi7B01G0022720, Dexi7B01G0023350, Dexi4B01G0007280, Dexi6B01G0004390, Dexi5A01G0000460, Dexi4B01G0020810, Dexi7A01G0024070, Dexi4B01G0022160,
Dexi6A01G0000100, Dexi9B01G0012290, Dexi5B01G0007620, Dexi7B01G0024620, Dexi3B01G0019460, Dexi1B01G0003990, Dexi3A01G0035350, Dexi3B01G0012010, Dexi8B01G0003010, Dexi6B01G0017180, Dexi2B01G0035730, Dexi3B01G0035660, Dexi5B01G0027470, Dexi1B01G0016040, Dexi8A01G0011040, Dexi8B01G0009960, Dexi7B01G0008190, Dexi7B01G0017200, Dexi1B01G0004870, Dexi1A01G0003730, Dexi7A01G0007250, Dexi5B01G0000580, Dexi4A01G0006950, Dexi1B01G0003750, Dexi4A01G0000480,
Dexi7A01G0022970, Dexi9B01G0030490, Dexi6A01G0007740, Dexi3A01G0020790

RNA biosynthesis > transcriptional regulation > GRF-GIF transcription factor complex (26):
Dexi1A01G0027650 Dexi2A01G0026260 Dexi8A01G0012260 Dexi9B01G0009820 Dexi3B01G0031550 Dexi9A01G0009970 Dexi9A01G0013610 Dexi4B01G0007670 Dexi4A01G0007340 Dexi3A01G0030250 Dexi9B01G0009530 Dexi1A01G0023270 Dexi7A01G0017820 Dexi1A01G0024330 Dexi1B01G0022260 Dexi8A01G0015420 Dexi1B01G0027860 Dexi8B01G0011090 Dexi4A01G0001100 Dexi4B01G0001210 Dexi9B01G0015000 DexiUA01G0000870 Dexi1B01G0023380 Dexi2B01G0024900 Dexi9A01G0010230
Dexi7B01G0018470

RNA biosynthesis > transcriptional regulation > transcriptional repression (50):
- Dexi3A01G0004990
- Dexi2A01G0032510
- Dexi4A01G0014710
- Dexi9B01G0040180
- Dexi5A01G0023160
- Dexi5A01G0027350
- Dexi6A01G0005010
- Dexi2B01G0003750
- Dexi3B01G0017040
- Dexi3B01G0005030
- Dexi5B01G0002130
- Dexi5B01G0027540
- Dexi3B01G0020180
- Dexi3B01G0017010
- Dexi5A01G0005270
- Dexi9B01G0042220
- Dexi1A01G0031100
- Dexi5B01G0023430
- Dexi5A01G0000760
- Dexi5B01G0019880
- Dexi4B01G0010610
- Dexi3A01G0016670
- Dexi9B01G0031170
- Dexi9A01G0041070
- Dexi5B01G0000740
- Dexi4A01G0010270
- Dexi9A01G0032420
- Dexi5A01G0019690
- Dexi5A01G0002110
- Dexi5A01G0011230
- Dexi5B01G0006010
- Dexi3B01G0005020
- Dexi5A01G0019700
- Dexi8A01G0006870
- Dexi5B01G0011520
- DexiUA01G0015260
- Dexi3A01G0019640
- Dexi5B01G0004730
- Dexi9B01G0000170
- Dexi2B01G0031260
- Dexi9A01G0034210
- Dexi5B01G0019890
- Dexi4A01G0001440
- Dexi5A01G0004580
- Dexi2A01G0003950
- Dexi9B01G0032990
- Dexi9A01G0000140
- Dexi8B01G0005870
- Dexi4B01G0001590
- Dexi1B01G0030100

RNA biosynthesis > transcriptional regulation > transcriptional co-activator (BET/GTE) (18):
- Dexi1A01G0019610
- Dexi5A01G0021820
- Dexi6A01G0002400
- Dexi1B01G0018230
- Dexi7B01G0020050
- Dexi4A01G0002520
- Dexi8A01G0005080
- Dexi7A01G0019230
- Dexi6B01G0002320
- Dexi6A01G0006560
- Dexi5B01G0021870
- Dexi6B01G0016090
- Dexi5B01G0002050
- Dexi4B01G0002710
- Dexi6B01G0006030
- Dexi8B01G0004230
- Dexi5A01G0002030
- Dexi2A01G0027760

RNA biosynthesis > transcriptional regulation > transcriptional co-activator (P15) (4):
Dexi5B01G0024910, Dexi1B01G0015770, Dexi5A01G0024680, Dexi1A01G0016820

RNA biosynthesis > transcriptional regulation > transcriptional co-regulator (Pirin) (7):
Dexi2A01G0021290 Dexi2B01G0019920 Dexi6A01G0011870 Dexi6B01G0010060 Dexi9A01G0001340 Dexi9B01G0001250 DexiUA01G0016280

RNA biosynthesis > transcriptional regulation > NIN-like  transcription factor superfamily (23):
Dexi7A01G0015630, Dexi3A01G0006780, Dexi5A01G0000430, Dexi7A01G0011200, Dexi1B01G0003450, Dexi9A01G0048090, Dexi3B01G0006140, Dexi7B01G0011990, Dexi3B01G0006760, Dexi7B01G0016360, Dexi1A01G0003380, Dexi1A01G0029310, Dexi4B01G0009490, Dexi3A01G0006200, DexiUA01G0022400, Dexi2A01G0025200, Dexi5B01G0017610, Dexi8A01G0006910, Dexi2B01G0023710, Dexi4A01G0009140, Dexi5A01G0017280, Dexi9B01G0047500, Dexi5B01G0000430

RNA biosynthesis > transcriptional regulation > AP2/ERF  transcription factor superfamily (189):
Dexi1A01G0008380, Dexi1A01G0010050, Dexi1A01G0010060, Dexi1A01G0010070, Dexi1A01G0020460, Dexi1A01G0022260, Dexi1A01G0022360, Dexi1A01G0022370, Dexi1A01G0022390, Dexi1A01G0027230, Dexi1A01G0029200, Dexi1A01G0030220, Dexi1B01G0006910, Dexi1B01G0008020, Dexi1B01G0009520, Dexi1B01G0009530, Dexi1B01G0013630, Dexi1B01G0014370, Dexi1B01G0019130, Dexi1B01G0021000, Dexi1B01G0021160, Dexi1B01G0021170, Dexi1B01G0026280, Dexi1B01G0028260, Dexi1B01G0029110,
Dexi2A01G0002230, Dexi2A01G0006340, Dexi2A01G0006360, Dexi2A01G0006370, Dexi2A01G0006780, Dexi2A01G0007020, Dexi2A01G0007060, Dexi2A01G0007070, Dexi2A01G0008090, Dexi2A01G0014730, Dexi2A01G0014740, Dexi2A01G0017920, Dexi2A01G0018360, Dexi2A01G0033250, Dexi2B01G0002140, Dexi2B01G0005900, Dexi2B01G0005910, Dexi2B01G0006260, Dexi2B01G0006480, Dexi2B01G0006510, Dexi2B01G0006520, Dexi2B01G0007140, Dexi2B01G0007360, Dexi2B01G0013700, Dexi2B01G0013710,
Dexi2B01G0016860, Dexi2B01G0017290, Dexi2B01G0032070, Dexi2B01G0035460, Dexi3A01G0001550, Dexi3A01G0002680, Dexi3A01G0004050, Dexi3A01G0008540, Dexi3A01G0011860, Dexi3A01G0017880, Dexi3A01G0022700, Dexi3A01G0025290, Dexi3B01G0002780, Dexi3B01G0004070, Dexi3B01G0008690, Dexi3B01G0012010, Dexi3B01G0018290, Dexi3B01G0023440, Dexi3B01G0025930, Dexi3B01G0027040, Dexi4A01G0003140, Dexi4A01G0004360, Dexi4A01G0004960, Dexi4A01G0006020, Dexi4A01G0006820,
Dexi4A01G0008760, Dexi4A01G0013110, Dexi4A01G0016790, Dexi4A01G0018470, Dexi4A01G0019560, Dexi4B01G0003360, Dexi4B01G0004840, Dexi4B01G0005950, Dexi4B01G0006510, Dexi4B01G0007140, Dexi4B01G0009070, Dexi4B01G0013160, Dexi4B01G0015180, Dexi4B01G0016590, Dexi4B01G0018090, Dexi4B01G0019080, Dexi5A01G0001120, Dexi5A01G0001140, Dexi5A01G0001150, Dexi5A01G0002830, Dexi5A01G0005420, Dexi5A01G0007180, Dexi5A01G0007190, Dexi5A01G0007200, Dexi5A01G0007970,
Dexi5A01G0014480, Dexi5A01G0022240, Dexi5A01G0027120, Dexi5A01G0030330, Dexi5A01G0033540, Dexi5A01G0034720, Dexi5A01G0035540, Dexi5A01G0036490, Dexi5B01G0001300, Dexi5B01G0001310, Dexi5B01G0001320, Dexi5B01G0002880, Dexi5B01G0005780, Dexi5B01G0007620, Dexi5B01G0007630, Dexi5B01G0008480, Dexi5B01G0014690, Dexi5B01G0027370, Dexi5B01G0029910, Dexi5B01G0029930, Dexi5B01G0030640, Dexi5B01G0033750, Dexi5B01G0034790, Dexi5B01G0035530, Dexi5B01G0036420,
Dexi6A01G0003740, Dexi6A01G0007810, Dexi6A01G0012780, Dexi6A01G0015260, Dexi6A01G0019720, Dexi6B01G0003520, Dexi6B01G0006520, Dexi6B01G0010010, Dexi6B01G0010980, Dexi6B01G0013190, Dexi6B01G0013510, Dexi7A01G0005130, Dexi7A01G0014440, Dexi7A01G0014460, Dexi7A01G0014470, Dexi7A01G0014580, Dexi7A01G0014590, Dexi7A01G0014600, Dexi7A01G0016060, Dexi7A01G0018420, Dexi7A01G0020980, Dexi7A01G0021390, Dexi7A01G0021500, Dexi7B01G0000020, Dexi7B01G0006050,
Dexi7B01G0015330, Dexi7B01G0015340, Dexi7B01G0015470, Dexi7B01G0015480, Dexi7B01G0021670, Dexi7B01G0022070, Dexi7B01G0022180, Dexi8A01G0001570, Dexi8A01G0004300, Dexi8A01G0007640, Dexi8B01G0003680, Dexi8B01G0006610, Dexi8B01G0007750, Dexi9A01G0003400, Dexi9A01G0003780, Dexi9A01G0007170, Dexi9A01G0024940, Dexi9A01G0028860, Dexi9A01G0037560, Dexi9A01G0042270, Dexi9A01G0045110, Dexi9A01G0045490, Dexi9B01G0003180, Dexi9B01G0003530, Dexi9B01G0006860,
Dexi9B01G0011970, Dexi9B01G0024360, Dexi9B01G0036410, Dexi9B01G0041420, Dexi9B01G0044370, Dexi9B01G0044380, Dexi9B01G0044810, DexiUA01G0009710, DexiUA01G0011500, DexiUA01G0012410, DexiUA01G0022300, DexiUA01G0023030, DexiUA01G0025310, DexiUA01G0027160

RNA biosynthesis > transcriptional regulation > AHL transcription factor superfamily (26):
Dexi1A01G0002440, Dexi1A01G0032030, Dexi1B01G0002380, Dexi1B01G0031000, Dexi2A01G0020040, Dexi2A01G0021600, Dexi2B01G0011840, Dexi2B01G0020180, Dexi3A01G0002820, Dexi3B01G0002880, Dexi4A01G0002420, Dexi4A01G0012890, Dexi4B01G0002870, Dexi6A01G0001950, Dexi6A01G0004870, Dexi6A01G0018140, Dexi6B01G0001730, Dexi6B01G0004510, Dexi6B01G0016770, Dexi7A01G0023580, Dexi7B01G0024200, Dexi8A01G0002890, Dexi8B01G0002570, Dexi9A01G0040080, Dexi9B01G0027150,
Dexi9B01G0039190

RNA biosynthesis > transcriptional regulation > transcription factor (TCX/CPP) (12):
- Dexi5A01G0020070
- Dexi5B01G0020200
- Dexi5A01G0027710
- Dexi5B01G0027900
- Dexi3B01G0036540
- Dexi4B01G0013960
- Dexi3A01G0019410
- Dexi2A01G0004570
- Dexi4A01G0013910
- Dexi3A01G0034770
- Dexi3B01G0036550
- Dexi2B01G0004110
